Organism: Laodelphax striatellus. Proteins placed by automatic annotation (unreviewed entries).

Sub-pathway: selenocysteinyl-tRNA(Sec) from L-seryl-tRNA(Sec) (archaeal/eukaryal route)
Step 2 of 2: O-phospho-L-seryl-tRNA(Sec):L-selenocysteinyl-tRNA synthase (EC 2.9.1.2). Genes: LSTR_LSTR011987 (A0A482X3A8)
  O-phospho-L-seryl-tRNA(Sec) + selenophosphate + H2O = L-selenocysteinyl-tRNA(Sec) + 2 phosphate [RHEA:25041]

Pathway: selenocysteinyl-tRNA(Sec) biosynthesis (aminoacyl-trna biosynthesis) in Laodelphax striatellus.
